Sulfite reduction in Shewanella insulae

Class: Sulfur metabolism. Proteins placed by automatic annotation (unreviewed entries).

Member. Genes: GNT65_11650 (A0A6L7HYC1)
  [protein]-disulfide + hydrogen sulfide + 2 A + 3 H2O = [protein]-dithiol + sulfite + 2 AH2 + H(+) [RHEA:51676]
